Gluconeogenesis in Paenibacillus borealis

Class: Carbohydrate biosynthesis. Proteins placed by automatic annotation (unreviewed entries).

Member: glucose-6-phosphate isomerase (EC 5.3.1.9). Genes: pgi (PBOR_07205, A0A089L7F5)
  alpha-D-glucose 6-phosphate = beta-D-fructose 6-phosphate [RHEA:11816]
Member: triose-phosphate isomerase (EC 5.3.1.1). Genes: tpiA (PBOR_00900, A0A089L947)
  D-glyceraldehyde 3-phosphate = dihydroxyacetone phosphate [RHEA:18585]
Member: L-serine ammonia-lyase (EC 4.3.1.17). Genes: PBOR_02335 (A0A089MHA5)
  L-serine = pyruvate + NH4(+) [RHEA:19169]
